EMBL GEMs Legionella pneumophila subsp pneumophila str Philadelphia 1: genome-scale metabolic model of Legionella pneumophila subsp pneumophila str Philadelphia 1
Built automatically with CarveMe from the RefSeq genome (Machado et al. 2018, PMID 30192979).

The model has 1486 reactions, 1098 metabolites and 617 genes. Metabolites by compartment: cytosol 764, periplasm 204, extracellular space 130.
The model file names no subsystems; reactions are grouped by the subsystem or pathway that their identifiers have in BiGG, VMH, KEGG or MetaCyc, so a group may be only a fragment of its pathway.

Subsystems (reactions, genes):
- Exchange and demand reactions: 130, 0
- Transport, Inner Membrane: 126, 41
- Glycerophospholipid metabolism: 122, 18
- Cofactor and Prosthetic Group Biosynthesis: 117, 93
- Cell Envelope Biosynthesis: 112, 36
- Nucleotide Salvage Pathway: 106, 56
- Transport, Outer Membrane Porin: 74, 3
- Membrane Lipid Metabolism: 56, 32
- Alternate Carbon Metabolism: 37, 29
- Transport: 36, 31
- Arginine and proline metabolism: 30, 23
- Transport, extracellular: 27, 14
- Inorganic Ion Transport and Metabolism: 26, 15
- PHAs Metabolism: 24, 3
- Murein Recycling: 24, 17
- Lipopolysaccharide Biosynthesis / Recycling: 24, 19
- Transport, Outer Membrane: 23, 8
- Purine and Pyrimidine Biosynthesis: 23, 20
- Reactions with no subsystem: 20, 11
- Tyrosine, Tryptophan, and Phenylalanine Metabolism: 20, 22
- Oxidative Phosphorylation: 19, 33
- Lysine metabolism: 16, 9
- Methionine Metabolism: 16, 6
- Histidine metabolism: 14, 17
- Murein Biosynthesis: 13, 10
- Glycolysis / Gluconeogenesis: 13, 17
- Citric Acid Cycle: 11, 15
- Cysteine Metabolism: 11, 12
- Pentose phosphate pathway: 11, 10
- Threonine and Lysine Metabolism: 10, 12
- Amino acids and related molecules: 10, 5
- Valine, leucine, and isoleucine metabolism: 8, 4
- Glycine and Serine Metabolism: 8, 10
- Lipids: 7, 6
- Pyruvate metabolism: 7, 8
- Nitrogen metabolism: 7, 5
- Alanine and Aspartate Metabolism: 7, 8
- Folate Metabolism: 7, 6
- Valine, leucine and isoleucine degradation: 5, 3
- Fatty acid activation: 5, 3
- Glutamate metabolism: 5, 6
- Anaplerotic Reactions: 5, 6
- Tyrosine metabolism: 4, 3
- Aromatic Compounds Degradation, B Ketoadipate pathway: 4, 1
- TCA cycle: 4, 4
- Methylglyoxal Metabolism: 4, 5
- Glycine, serine, alanine, and threonine metabolism: 4, 2
- NAD Metabolism: 4, 2
- Fatty Acid Degradation: 3, 5
- Propanoate metabolism: 3, 3
- Lysine biosynthesis: 3, 2
- Pyrimidine metabolism: 3, 3
- Sterol Biosynthesis: 3, 1
- Carbohydrates and related molecules: 3, 1
- Fatty acid synthesis: 3, 2
- Vitamins and Cofactor Biosynthesis: 2, 2
- Amino Acid Metabolism: 2, 1
- Glycine, serine and threonine metabolism: 2, 2
- Aromatic Compound degradation: 2, 1
- Nucleotides: 2, 1
- Folate biosynthesis: 2, 1
- Riboflavin metabolism: 2, 3
- Polyprenyl Metabolism: 2, 1
- Energy Metabolism: 2, 2
- Central Metabolism: 2, 2
- Putative Transporters: 2, 2
- Glyoxylate and dicarboxylate metabolism: 2, 2
- Membrane bioenergetics: 2, 1
- Biomass and maintenance functions: 2, 4
- Gluconeogenesis: 2, 2
- Phenylalanine metabolism: 2, 1
- Fatty Acid Metabolism: 2, 0
- Ubiquinone and other terpenoid-quinone biosynthesis: 1, 0
- Benzoate degradation: 1, 1
- Aminosugars metabolism: 1, 0
- IMP Biosynthesis: 1, 2
- Stickland Reaction: 1, 1
- Redox Metabolism: 1, 1
- Purine metabolism: 1, 0
- beta-Alanine metabolism: 1, 0
- ATP-driven transport: 1, 3
- Alternate Carbon and Nitrogen source, Amines and Polyamines Metabolism: 1, 1
- Other Amino Acid Metabolism: 1, 0
- Tetrahydrobiopterin: 1, 0
- Methane metabolism: 1, 1
- Respiratory chain: 1, 2
- Calvin cycle/Pentose phosphate pathway: 1, 1
- Butanoate metabolism: 1, 2
- Terpenoid backbone biosynthesis: 1, 1
- Citrate cycle (TCA cycle): 1, 1
- Fatty acid elongation: 1, 2
- Anaplerotic Pathway: 1, 0
- Nucleotide Metabolism: 1, 1
- Inositol phosphate metabolism: 1, 0
- 1 2 Propanediol Catabolism: 1, 1
- Inositol Metabolism: 1, 1
- Nicotinate and nicotinamide metabolism: 1, 1
- Other: 1, 0
- Nitrite metabolism: 1, 1
- Homogentisate Pathway: 1, 1
- Respiration: 1, 1
- Nucleotides and nucleic acids: 1, 1
- Vitamin B6 metabolism: 1, 2
- Pyridoxine Metabolism: 1, 1
- Cofactor and Prosthetic Group Metabolism: 1, 4
- Tryptophan metabolism: 1, 1
- Sulfur metabolism: 1, 0

Biomass reaction Biomass reaction: 0.000215957 10-Formyltetrahydrofolate + 0.497466 L-Alanine + 0.000215957 S-Adenosyl-L-methionine + 0.286451 L-Arginine + 0.233442 L-Asparagine + 0.233442 L-Aspartate + 52.4155 ATP + 0.00504062 Calcium + 0.00504062 Chloride + 0.000557809 Coenzyme A + 9.68419e-05 Co2+ + 0.129292 CTP + 0.000686609 Cu2+ + 0.0886878 L-Cysteine + 0.0253397 DATP + 0.0261638 DCTP + 0.0261638 DGTP + 0.0253397 DTTP + 0.000215957 Flavin adenine dinucleotide oxidized + 0.00650293 Fe2+ + 0.00756142 Fe3+ + 0.254849 L-Glutamine + 0.254849 L-Glutamate + 0.59329 Glycine + 0.208303 GTP + 47.0666 H2O + 0.0917461 L-Histidine + 0.281354 L-Isoleucine + 0.189029 Potassium + 0.436303 L-Leucine + 0.332324 L-Lysine + 0.148832 L-Methionine + 0.00840103 Magnesium + 0.000215957 5,10-Methylenetetrahydrofolate + 0.000669178 Mn2+ + 9.68419e-05 Menaquinol 8 + 0.00177318 Nicotinamide adenine dinucleotide + 0.000432883 Nicotinamide adenine dinucleotide phosphate + 0.179414 L-Phenylalanine + 0.214074 L-Proline + 0.000215957 Pyridoxal 5'-phosphate + 0.000215957 Riboflavin + 0.208977 L-Serine + 0.004201 Sulfate + 0.000215957 5,6,7,8-Tetrahydrofolate + 0.000215957 Thiamine diphosphate + 0.245675 L-Threonine + 0.0550478 L-Tryptophan + 0.133541 L-Tyrosine + 0.0968419 Undecaprenyl-diphospho-N-acetylmuramoyl-(N-acetylglucosamine)-L-ala-D-glu-meso-2,6-diaminopimeloyl-D-ala-D-ala + 0.139553 UTP + 0.409798 L-Valine + 0.000330231 Zinc => 52.2462 ADP + 52.2462 H+ + 52.242 Phosphate + 0.749462 Diphosphate